Glycerol degradation via glycerol kinase pathway in Pseudocohnilembus persalinus

Class: Polyol metabolism. Proteins placed by automatic annotation (unreviewed entries).

Other members. Genes: PPERSA_09104 (A0A0V0QWV0)
